Organism: Lotus japonicus
Source: MapMan bin assignment (MapMan store resource 543)

Genes assigned to this bin (1):
- lotjagi2g1v0245400

MapMan bin: External stimuli response > temperature > sensing and signalling > thermomorphogenesis regulation > MAP4K-type protein kinase (TOT3)
Identifier: 26.4.1.4.1
Parent bin: External stimuli response > temperature > sensing and signalling > thermomorphogenesis regulation
